Pathway: alpha-Linolenic acid metabolism - Lepidochelys kempii (Atlantic ridley)
KEGG pathway lkp00592
Organism: Lepidochelys kempii (Atlantic ridley) (Eukaryotes > Animals > Reptiles > Testudines)
Derived from the reference map by orthology, which does not show that the pathway is active here.
Only part of this genome's gene assignments is listed here.
Class: Metabolism > Lipid metabolism

## Reactions
OPC8-CoA => trans-2-Enoyl-OPC8-CoA. OPC8-CoA + FAD <=> trans-2-Enoyl-OPC8-CoA + FADH2 (R07888, EC 1.3.3.6). Catalysed by acyl-CoA oxidase: ACOX1 (140898073), ACOX3 (140910786).
3-Oxo-OPC8-CoA => OPC6-CoA. OPC6-CoA + Acetyl-CoA <=> CoA + 3-Oxo-OPC8-CoA (R07891, EC 2.3.1.16). Catalysed by acetyl-CoA acyltransferase 1: ACAA1 (140907836).
OPC6-CoA => trans-2-Enoyl-OPC6-CoA. OPC6-CoA + FAD <=> trans-2-Enoyl-OPC6-CoA + FADH2 (R07892, EC 1.3.3.6). Catalysed by acyl-CoA oxidase: ACOX1, ACOX3.
3-Oxo-OPC6-CoA => OPC4-CoA. OPC4-CoA + Acetyl-CoA <=> CoA + 3-Oxo-OPC6-CoA (R07895, EC 2.3.1.16). Catalysed by acetyl-CoA acyltransferase 1: ACAA1.
OPC4-CoA => trans-2-Enoyl-OPC4-CoA. OPC4-CoA + FAD <=> trans-2-Enoyl-OPC4-CoA + FADH2 (R07896, EC 1.3.3.6). Catalysed by acyl-CoA oxidase: ACOX1, ACOX3.
3-Oxo-OPC4-CoA => (+)-7-Isojasmonic acid CoA. (+)-7-Isojasmonic acid CoA + Acetyl-CoA <=> CoA + 3-Oxo-OPC4-CoA (R07899, EC 2.3.1.16). Catalysed by acetyl-CoA acyltransferase 1: ACAA1.
(9Z,12Z,15Z)-Octadecatrienoic acid => Stearidonic acid. (9Z,12Z,15Z)-Octadecatrienoic acid + Reduced acceptor + Oxygen <=> Stearidonic acid + Acceptor + 2 H2O (R07861, EC 1.14.19.-). Catalysed by acyl-CoA 6-desaturase (Delta-6 desaturase): 140912488.
Phosphatidylcholine => (9Z,12Z,15Z)-Octadecatrienoic acid. Phosphatidylcholine + H2O <=> 1-Acyl-sn-glycero-3-phosphocholine + (9Z,12Z,15Z)-Octadecatrienoic acid (R07859, EC 3.1.1.4). Catalysed by secretory phospholipase A2: PLA2G3 (140898860), PLA2G1B (140898866), PROCA1 (140899833), 140900213, 140900264, 140900265, 140905486, PLA2G12A (140910306), PLA2G12B (140914848), PLA2G10 (140918324); phospholipase B1, membrane-associated: PLB1 (140909409); cytosolic phospholipase A2: 140913609, 140913612, 140913863, 140913865; calcium-independent phospholipase A2: PLA2G6 (140903990).
